Organism: Jatropha curcas

Inferred computationally, by protein orthology, from the curated rice pathway; names of forms and residue numbers follow that pathway's proteins.

Steps (the source gives no order):

(1) Lipoxygenase
LINA + O2 → 13-HPOD
Takes place in: cytosol
Where:
  LINA = linoleic acid
  13-HPOD = 13(S)-HPODE

(2) O2+linolenate->13-HPOT
ALA + O2 → 13-HPOT
Takes place in: cytosol
Enzyme or catalyst: Linoleate 13S-lipoxygenase., linoleate 13S-lipoxygenase activity (EC 1.13.11.12)
Where:
  ALA = alpha-linolenic acid
  13-HPOT = (9Z,11E,13S,15Z)-13-hydroperoxyoctadeca-9,11,15-trienoic acid
  Linoleate 13S-lipoxygenase. = any of Homologues of lipoxygenase protein (LOC_OS04G37430.1), JcCB0620091.10, Homologues of lipozygenase protein (LOC_OS12G37350.1)
  Homologues of lipoxygenase protein (LOC_OS04G37430.1) = any of JcCB0462581.10, JcCB0891701.10, JcCA0284281.10, JcCB0101161.10, JcCA0261151.10
  Homologues of lipozygenase protein (LOC_OS12G37350.1) = any of JcCA0193141.10, JcCB0340161.20, JcCB0292551.10, JcCB0157621.10, JcCB0014511.10, JcCB0184991.10, JcCB0115771.10
Follows, from another pathway: a phosphatidylcholine+H2O->a 1-acyl-2-lyso-glycerophosphocholine+linolenate

Participating genes (13): JcCA0193141.10, JcCA0261151.10, JcCA0284281.10, JcCB0014511.10, JcCB0101161.10, JcCB0115771.10, JcCB0157621.10, JcCB0184991.10, JcCB0292551.10, JcCB0340161.20, JcCB0462581.10, JcCB0620091.10, JcCB0891701.10

Pathway: 13-LOX and 13-HPL pathway
Plant Reactome R-JCU-1119618; GO: lipoxygenase pathway (GO:0019372)

Parent pathway: Secondary metabolism